sjapgem S.japonica carotenoid curated: Entner-Doudoroff pathway II (non-phosphorylative)
Organism: Saccharina japonica
4 reactions and 13 genes.

1. enolase (2PGADEHYDRAT-RXN)
   2-phospho-D-glycerate <=> H2O + phosphoenolpyruvate  (cytosol)
   Genes: (SJ17529) or (SJ13450) or (SJ08386)

2. pyruvate kinase (PEPDEPHOS-RXN)
   phosphoenolpyruvate + ADP + H+ => ATP + pyruvate  (cytosol)
   Genes: (SJ13451) or (SJ17585) or (SJ18193) or (SJ18192)

3. pyruvate oxidoreductase (PYRUFLAVREDUCT-RXN)
   pyruvate + CoA + 2 an oxidized ferredoxin [iron-sulfur] cluster <=> acetyl-CoA + CO2 + 2 a reduced ferredoxin [iron-sulfur] cluster + H+  (cytosol)
   Genes: (SJ09312) or (SJ19470) or (SJ15200)

4. gluconolactonase (GLUCONOLACT-RXN)
   D-glucono-1,5-lactone + H2O => H+ + D-gluconate  (cytosol)
   Genes: (SJ05433) or (SJ19511) or (SJ05432)

Genes: SJ17529, SJ13450, SJ08386, SJ05433, SJ19511, SJ05432, SJ13451, SJ17585, SJ18193, SJ18192, SJ09312, SJ19470, SJ15200